Organism: Methylovorus glucosotrophus SIP3-4. Proteins placed by automatic annotation (unreviewed entries).

Sub-pathway: L-leucine from 3-methyl-2-oxobutanoate
Step 1 of 4: 2-isopropylmalate synthase (EC 2.3.3.13). Genes: leuA (Msip34_1914, C6X713), leuA (Msip34_2229, C6X7K6)
  3-methyl-2-oxobutanoate + acetyl-CoA + H2O = (2S)-2-isopropylmalate + CoA + H(+) [RHEA:21524]
Step 2 of 4: 3-isopropylmalate dehydratase (EC 4.2.1.33). Genes: leuD (Msip34_1552, C6XE22), leuC (Msip34_1554, C6XE24)
  (2R,3S)-3-isopropylmalate = (2S)-2-isopropylmalate [RHEA:32287]
Step 3 of 4: 3-isopropylmalate dehydrogenase (EC 1.1.1.85). Genes: leuB (Msip34_1551, C6XE21)
  (2R,3S)-3-isopropylmalate + NAD(+) = 4-methyl-2-oxopentanoate + CO2 + NADH [RHEA:32271]
Step 4 of 4: branched-chain-amino-acid transaminase (EC 2.6.1.42). Genes: ilvE (Msip34_2144, C6X7C1)
  L-leucine + 2-oxoglutarate = 4-methyl-2-oxopentanoate + L-glutamate [RHEA:18321]
  L-valine + 2-oxoglutarate = 3-methyl-2-oxobutanoate + L-glutamate [RHEA:24813]
  L-isoleucine + 2-oxoglutarate = (S)-3-methyl-2-oxopentanoate + L-glutamate [RHEA:24801]

Pathway: L-leucine biosynthesis (amino-acid biosynthesis) in Methylovorus glucosotrophus SIP3-4.
